Organism: Comamonas thiooxydans CNB-1, genome GCF_000093145.3 (Betaproteobacteria); 21 of 27 orthologous groups of one pathway present.

- FimT, Type IV pilus assembly protein FimT or FimU (COG4970): CTCNB1_RS05360 (WP_172415273.1, 194 aa), CTCNB1_RS05365 (WP_041743941.1, 194 aa)
- GspD, Type II/type III secretion systems/type IV pilus secretin GspD/PulD/PilQ/YscC/InvG/EscC/HrcC,GspD/ SctC family (COG1450): CTCNB1_RS03170 (WP_012837005.1, 793 aa)
- GspE, Type II secretion system/type IV pilus assembly ATPase GspE/PulE/PilB (COG2804): CTCNB1_RS03165 (WP_012837004.1, 453 aa), CTCNB1_RS03860 (WP_012837104.1, 580 aa), CTCNB1_RS04325 (WP_041743914.1, 600 aa)
- GspF, Type II secretion system/type IV pilus membrane platform protein GspF/PulF/PilC (COG1459): CTCNB1_RS03125 (WP_012836996.1, 407 aa), CTCNB1_RS03855 (WP_012837103.1, 405 aa)
- GspL, Type II secretion system/type IV pilus alignment protein GspL/PulL/PilM (COG4972): CTCNB1_RS03380 (WP_003061991.1, 359 aa)
- GspM, Type II secretion system/type IV pilus alignment protein GspM/PulM/PilN (COG3166): CTCNB1_RS03385 (WP_012837038.1, 203 aa)
- GspN, Type II secretion system protein GspN/PulN (COG6001): CTCNB1_RS03175 (WP_012837006.1, 276 aa)
- GspO, Type II secretion system/type IV prepilin peptidase GspO/PulO/PilD (COG1989): CTCNB1_RS03850 (WP_003062192.1, 289 aa)
- GspO, Type II secretion system/type IV prepilin peptidase GspO/PulO/PilD (COG2165): CTCNB1_RS03200 (WP_003058812.1, 121 aa), CTCNB1_RS03210 (WP_080554087.1, 142 aa)
- ComE, Type II secretion system/DNA uptake membrane channel ComE/HofQ (COG4796): CTCNB1_RS03400 (WP_012837039.1, 704 aa)
- PulJ, Type II secretion system protein PulJ/XcpW (COG4795): CTCNB1_RS03195 (WP_080692905.1, 230 aa)
- PilO, Type II secretion system/type IV pilus alignment protein PilO (COG3167): CTCNB1_RS03390 (WP_003061994.1, 224 aa)
- FimV, Type IV pilus assembly protein FimV (COG3170): CTCNB1_RS05105 (WP_041743933.1, 969 aa)
- PilE, Type IV pilus minor pilin/pseudopilin PilE (COG4968): CTCNB1_RS05335 (WP_003064356.1, 146 aa), CTCNB1_RS25165 (WP_012840353.1, 144 aa)
- PilF, Type IV pilus assembly pilotin PilF, contains TPR repeats (COG3063): CTCNB1_RS03665 (WP_041743906.1, 916 aa), CTCNB1_RS04145 (WP_003066042.1, 595 aa), CTCNB1_RS16915 (WP_238553939.1, 283 aa)
- PilJ, PilJ domain of type IV pilus chemoreceptor PilJ (COG6004): CTCNB1_RS20330 (WP_012839727.1, 747 aa)
- PilT, Type IV pilus retraction ATPase PilT/PilU (COG2805): CTCNB1_RS22455 (WP_003068464.1, 347 aa)
- PilV, Type IV pilus minor pilin/pseudopilin PilV (COG4967): CTCNB1_RS05355 (WP_041743940.1, 234 aa)
- PilW, Type IV pilus minor pilin/pseudopilin PilW (COG4966): CTCNB1_RS05350 (WP_012837307.1, 286 aa)
- PilX, Type IV pilus assembly protein PilX (COG4726): CTCNB1_RS05345 (WP_041743939.1, 275 aa)
- PilY1, Type IV pilus tip-associated adhesin PilY1 (COG3419): CTCNB1_RS05340 (WP_041743938.1, 1225 aa)
Not found in this genome: EpsS (COG6003), GspC (COG3031), GspS (COG6002), PilA (COG4969), PilX2 (COG6006), PilY2 (COG6005)

Pathway or system: Type II secretion/Type IV pili.
